Aminoacyl-tRNA biosynthesis - Clostridium diolis
KEGG pathway cdy00970
Organism: Clostridium diolis (Prokaryotes > Bacteria > Clostridia > Clostridium)
Genes are placed on KEGG's reference pathway by orthology. The organism may not use every step.
Class: Genetic Information Processing > Translation

Reactions
* L-Tyrosine => L-Tyrosyl-tRNA(Tyr). ATP + L-Tyrosine + tRNA(Tyr) <=> AMP + Diphosphate + L-Tyrosyl-tRNA(Tyr) (R02918, EC 6.1.1.1). Catalysed by tyrosyl-tRNA synthetase: F3K33_12355, F3K33_23495.
* L-Alanine => L-Alanyl-tRNA. ATP + L-Alanine + tRNA(Ala) <=> AMP + Diphosphate + L-Alanyl-tRNA (R03038, EC 6.1.1.7). Catalysed by alanyl-tRNA synthetase: alaS (F3K33_05975), F3K33_24475.
* L-Arginine => L-Arginyl-tRNA(Arg). ATP + L-Arginine + tRNA(Arg) <=> AMP + Diphosphate + L-Arginyl-tRNA(Arg) (R03646, EC 6.1.1.19). Catalysed by arginyl-tRNA synthetase: F3K33_05345.
* L-Aspartate => L-Aspartyl-tRNA(Asn). ATP + L-Aspartate + tRNA(Asn) <=> AMP + Diphosphate + L-Aspartyl-tRNA(Asn) (R03647, EC 6.1.1.23). Catalysed by nondiscriminating aspartyl-tRNA synthetase: aspS (F3K33_10610).
* L-Asparagine => L-Asparaginyl-tRNA(Asn). ATP + L-Asparagine + tRNA(Asn) <=> AMP + Diphosphate + L-Asparaginyl-tRNA(Asn) (R03648, EC 6.1.1.22). Catalysed by asparaginyl-tRNA synthetase: asnS (F3K33_00435).
* L-Asparaginyl-tRNA(Asn) => L-Aspartyl-tRNA(Asn). L-Asparaginyl-tRNA(Asn) + L-Glutamate + Orthophosphate + ADP <=> L-Aspartyl-tRNA(Asn) + L-Glutamine + ATP + H2O (R04212, EC 6.3.5.6). Catalysed by aspartyl-tRNA(Asn)/glutamyl-tRNA(Gln) amidotransferase subunit A: gatA (F3K33_10620); aspartyl-tRNA(Asn)/glutamyl-tRNA(Gln) amidotransferase subunit B: gatB (F3K33_10625); aspartyl-tRNA(Asn)/glutamyl-tRNA(Gln) amidotransferase subunit C: gatC (F3K33_10615).
* L-Cysteine => L-Cysteinyl-tRNA(Cys). ATP + L-Cysteine + tRNA(Cys) <=> AMP + Diphosphate + L-Cysteinyl-tRNA(Cys) (R03650, EC 6.1.1.16). Catalysed by cysteinyl-tRNA synthetase: F3K33_00815.
* L-Glutamine => Glutaminyl-tRNA. ATP + L-Glutamine + tRNA(Gln) <=> AMP + Diphosphate + Glutaminyl-tRNA (R03652, EC 6.1.1.18). Catalysed by glutaminyl-tRNA synthetase: F3K33_07400.
* Glutaminyl-tRNA => L-Glutamyl-tRNA(Gln). Glutaminyl-tRNA + L-Glutamate + Orthophosphate + ADP <=> L-Glutamyl-tRNA(Gln) + L-Glutamine + ATP + H2O (R03905, EC 6.3.5.7). Catalysed by aspartyl-tRNA(Asn)/glutamyl-tRNA(Gln) amidotransferase subunit A: gatA; aspartyl-tRNA(Asn)/glutamyl-tRNA(Gln) amidotransferase subunit B: gatB; aspartyl-tRNA(Asn)/glutamyl-tRNA(Gln) amidotransferase subunit C: gatC.
* Glycine => Glycyl-tRNA(Gly). ATP + Glycine + tRNA(Gly) <=> AMP + Diphosphate + Glycyl-tRNA(Gly) (R03654, EC 6.1.1.14). Catalysed by glycyl-tRNA synthetase: F3K33_00650.
* L-Histidine => L-Histidyl-tRNA(His). ATP + L-Histidine + tRNA(His) <=> AMP + Diphosphate + L-Histidyl-tRNA(His) (R03655, EC 6.1.1.21). Catalysed by histidyl-tRNA synthetase: F3K33_08025, F3K33_15720.
* L-Isoleucine => L-Isoleucyl-tRNA(Ile). ATP + L-Isoleucine + tRNA(Ile) <=> AMP + Diphosphate + L-Isoleucyl-tRNA(Ile) (R03656, EC 6.1.1.5). Catalysed by isoleucyl-tRNA synthetase: F3K33_00275.
* L-Leucine => L-Leucyl-tRNA. ATP + L-Leucine + tRNA(Leu) <=> AMP + Diphosphate + L-Leucyl-tRNA (R03657, EC 6.1.1.4). Catalysed by leucyl-tRNA synthetase: F3K33_23345.
* L-Lysine => L-Lysyl-tRNA. ATP + L-Lysine + tRNA(Lys) <=> AMP + Diphosphate + L-Lysyl-tRNA (R03658, EC 6.1.1.6). Catalysed by lysyl-tRNA synthetase, class II: lysS (F3K33_00630), lysS (F3K33_18275).
* L-Methionine => L-Methionyl-tRNA. ATP + L-Methionine + tRNA(Met) <=> AMP + Diphosphate + L-Methionyl-tRNA (R03659, EC 6.1.1.10). Catalysed by methionyl-tRNA synthetase: metG (F3K33_00320), F3K33_16195.
* L-Methionyl-tRNA + 10-Formyltetrahydrofolate <=> Tetrahydrofolate + N-Formylmethionyl-tRNA (R03940, EC 2.1.2.9). Catalysed by methionyl-tRNA formyltransferase: F3K33_06180.
* L-Phenylalanine => L-Phenylalanyl-tRNA(Phe). ATP + L-Phenylalanine + tRNA(Phe) <=> AMP + Diphosphate + L-Phenylalanyl-tRNA(Phe) (R03660, EC 6.1.1.20). Catalysed by phenylalanyl-tRNA synthetase alpha chain: pheS (F3K33_08160); phenylalanyl-tRNA synthetase beta chain: F3K33_08165.
* L-Proline => L-Prolyl-tRNA(Pro). ATP + L-Proline + tRNA(Pro) <=> AMP + Diphosphate + L-Prolyl-tRNA(Pro) (R03661, EC 6.1.1.15). Catalysed by prolyl-tRNA synthetase: F3K33_00810.
* L-Serine => L-Seryl-tRNA(Ser). ATP + L-Serine + tRNA(Ser) <=> AMP + Diphosphate + L-Seryl-tRNA(Ser) (R03662, EC 6.1.1.11). Catalysed by seryl-tRNA synthetase: serS (F3K33_07410).
* L-Threonine => L-Threonyl-tRNA(Thr). ATP + L-Threonine + tRNA(Thr) <=> AMP + Diphosphate + L-Threonyl-tRNA(Thr) (R03663, EC 6.1.1.3). Catalysed by threonyl-tRNA synthetase: thrS (F3K33_01470), thrS (F3K33_16335).
* L-Tryptophan => L-Tryptophanyl-tRNA(Trp). ATP + L-Tryptophan + tRNA(Trp) <=> AMP + Diphosphate + L-Tryptophanyl-tRNA(Trp) (R03664, EC 6.1.1.2). Catalysed by tryptophanyl-tRNA synthetase: trpS (F3K33_04365).
* L-Valine => L-Valyl-tRNA(Val). ATP + L-Valine + tRNA(Val) <=> AMP + Diphosphate + L-Valyl-tRNA(Val) (R03665, EC 6.1.1.9). Catalysed by valyl-tRNA synthetase: F3K33_08830.
* L-Aspartate => L-Aspartyl-tRNA(Asp). tRNA(Asp) + L-Aspartate + ATP <=> L-Aspartyl-tRNA(Asp) + Diphosphate + AMP (R05577, EC 6.1.1.12, 6.1.1.23). Catalysed by aspartyl-tRNA synthetase: aspS (F3K33_08030); nondiscriminating aspartyl-tRNA synthetase: aspS.
* L-Glutamate => L-Glutamyl-tRNA(Glu). tRNA(Glu) + L-Glutamate + ATP <=> L-Glutamyl-tRNA(Glu) + Diphosphate + AMP (R05578, EC 6.1.1.17). Catalysed by glutamyl-tRNA synthetase: F3K33_07390.
* L-Serine => L-Seryl-tRNA(Sec). ATP + L-Serine + tRNA(Sec) <=> AMP + Diphosphate + L-Seryl-tRNA(Sec) (R08218, EC 6.1.1.11). Catalysed by seryl-tRNA synthetase: serS.

Other genes on the map
* F3K33_00695: tRNA-Cys [K14222]
